D-ribose degradation in Caldimonas brevitalea

Class: Carbohydrate metabolism. Proteins placed by automatic annotation (unreviewed entries).

Sub-pathway: D-ribose 5-phosphate from beta-D-ribopyranose
Step 1 of 2: D-ribose pyranase (EC 5.4.99.62). Genes: rbsD (AAW51_1308, A0A0G3BF00)
  beta-D-ribopyranose = beta-D-ribofuranose [RHEA:25432]
Step 2 of 2: ribokinase (EC 2.7.1.15). Genes: rbsK (AAW51_1309, A0A0G3BN71)
  D-ribose + ATP = D-ribose 5-phosphate + ADP + H(+) [RHEA:13697]
